Organism: Avicennia marina
Source: MapMan bin assignment (PLAZA 5.0)

Genes assigned to this bin (3):
- MSTRG.23987
- MSTRG.618
- MSTRG.7875

MapMan bin: RNA biosynthesis > RNA polymerase II-dependent transcription > transcription termination > R-loop removal > ribonuclease (RNH1)
Identifier: 15.3.6.2.2
Parent bin: RNA biosynthesis > RNA polymerase II-dependent transcription > transcription termination > R-loop removal
